Organism: Carpinus fangiana
Source: MapMan bin assignment (PLAZA 5.0)

Genes assigned to this bin (1):
- Cfa006078

MapMan bin: Solute transport > channels > mechanosensitive ion channel (Piezo)
Identifier: 24.3.17
Parent bin: Solute transport > channels
